One subsystem of Hypericibacter-adhaerens (paromita98/RECONSTRUCTION-OF-GENOME-SCALE-METABOLIC-MODEL), a genome-scale metabolic model of Hypericibacter adhaerens: 11 reactions.

reaction | equation | compartment | EC | gene rule | PMID
Adenosine:phosphate alpha-D-ribosyltransferase | Phosphate + Adenosine ⇌ Adenine + Ribose 1-phosphate | cytosol | 2.4.2.1 | - | -
Deoxyadenosine:orthophosphate ribosyltransferase | Phosphate + Deoxyadenosine ⇌ Adenine + deoxyribose-1-phosphate | cytosol | 2.4.2.1 | - | -
Deoxyguanosine:orthophosphate ribosyltransferase | Phosphate + Deoxyguanosine ⇌ Guanine + deoxyribose-1-phosphate | cytosol | 2.4.2.1 | - | -
guanosine:phosphate alpha-D-ribosyltransferase | Phosphate + Guanosine ⇌ Ribose 1-phosphate + Guanine | cytosol | 2.4.2.1 | - | -
inosine:phosphate alpha-D-ribosyltransferase | Phosphate + Inosine ⇌ Ribose 1-phosphate + HYXN | cytosol | 2.4.2.1 | - | -
Deoxyinosine:orthophosphate ribosyltransferase | Phosphate + Deoxyinosine ⇌ HYXN + deoxyribose-1-phosphate | cytosol | 2.4.2.1 | - | -
deoxyuridine:orthophosphate 2-deoxy-D-ribosyltransferase | Phosphate + Deoxyuridine ⇌ Uracil + deoxyribose-1-phosphate | cytosol | 2.4.2.1 | - | -
purine-nucleoside:phosphate ribosyltransferase | Phosphate + Nebularine ⇌ Ribose 1-phosphate + Purine | cytosol | 2.4.2.1 | - | -
N-Ribosylnicotinamide:orthophosphate ribosyltransferase | Phosphate + N-Ribosylnicotinamide → H+ + Nicotinamide + Ribose 1-phosphate | cytosol | 2.4.2.1 | - | -
Nicotinate D-ribonucleoside:orthophosphate ribosyltransferase | Phosphate + Nicotinate D-ribonucleoside → H+ + Ribose 1-phosphate + Niacin | cytosol | 2.4.2.1 | - | -
Xanthosine:orthophosphate ribosyltransferase | Phosphate + Xanthosine → Ribose 1-phosphate + XAN | cytosol | 2.4.2.1 | - | -

Subsystem: arsenic detoxification (mammals)